Organism: Rothia dentocariosa. Proteins placed by automatic annotation (unreviewed entries).

Member: coproporphyrinogen III oxidase (coproporphyrin-forming) (EC 1.3.3.15). Genes: hemG (CRM92_03555, A0A2A8D820)
  coproporphyrinogen III + 3 O2 = coproporphyrin III + 3 H2O2 [RHEA:43436]
Member: coproporphyrin ferrochelatase (EC 4.99.1.9). Genes: cpfC (CRM92_03545, A0A2A8D895)
  Fe-coproporphyrin III + 2 H(+) = coproporphyrin III + Fe(2+) [RHEA:49572]

Pathway: protoheme biosynthesis (porphyrin-containing compound metabolism) in Rothia dentocariosa.
